Protein homeostasis > ubiquitin-proteasome system > ubiquitin-fold protein conjugation > ubiquitin conjugation (ubiquitylation) > ubiquitin-ligase E3 activities > RING-domain E3 ligase activities > RING-H2-class ligase activities > ATL-subclass ligase
Setaria viridis, MapMan bin assignment (PLAZA 5.0)

Identifier: 19.2.2.1.4.3.3.1
Parent bin: Protein homeostasis > ubiquitin-proteasome system > ubiquitin-fold protein conjugation > ubiquitin conjugation (ubiquitylation) > ubiquitin-ligase E3 activities > RING-domain E3 ligase activities > RING-H2-class ligase activities

Genes assigned to this bin (78):
- LOC117854017 (RING-H2 finger protein ATL13)
- LOC117841604 (RING-H2 finger protein ATL16-like)
- LOC117860154 (NEP1-interacting protein-like 1)
- LOC117842647 (RING-H2 finger protein ATL46)
- LOC117864146 (E3 ubiquitin-protein ligase Os04g0590900)
- LOC117865191 (E3 ubiquitin-protein ligase EL5)
- LOC117852327 (NEP1-interacting protein-like 1)
- LOC117860305 (RING-H2 finger protein ATL1)
- LOC117851682 (E3 ubiquitin-protein ligase EL5)
- LOC117842960 (E3 ubiquitin-protein ligase ATL9)
- LOC117860058 (E3 ubiquitin-protein ligase ATL6)
- LOC117858250 (E3 ubiquitin-protein ligase ATL41)
- Sevir.4G141000
- LOC117837196 (E3 ubiquitin-protein ligase Os04g0590900)
- LOC117863871 (uncharacterized LOC117863871)
- LOC117844434 (RING-H2 finger protein ATL80)
- LOC117833702 (E3 ubiquitin-protein ligase Os04g0590900)
- LOC117847002 (uncharacterized LOC117847002)
- LOC117863689 (E3 ubiquitin-protein ligase EL5)
- LOC117842485 (uncharacterized LOC117842485)
- LOC117858177 (RING-H2 finger protein ATL7)
- LOC117848050 (uncharacterized LOC117848050)
- LOC117843498 (RING-H2 finger protein ATL39)
- LOC117852039 (RING-H2 finger protein ATL32)
- LOC117862663 (E3 ubiquitin-protein ligase EL5)
- LOC117847631 (E3 ubiquitin-protein ligase ATL6)
- LOC117866570 (uncharacterized LOC117866570)
- LOC117846953 (RING-H2 finger protein ATL65)
- LOC117853853 (RING-H2 finger protein ATL39)
- LOC117865232 (E3 ubiquitin-protein ligase ATL31)
- LOC117846403 (uncharacterized LOC117846403)
- LOC117851534 (RING-H2 finger protein ATL43)
- LOC117841520 (uncharacterized LOC117841520)
- LOC117843061 (RING-H2 finger protein ATL8)
- LOC117863862 (E3 ubiquitin-protein ligase ATL41)
- LOC117835581 (RING-H2 finger protein ATL5)
- LOC117840529 (uncharacterized LOC117840529)
- LOC117861994 (uncharacterized LOC117861994)
- LOC117837845 (E3 ubiquitin-protein ligase ATL31)
- LOC117862169 (E3 ubiquitin-protein ligase ATL9)
- LOC117843192 (E3 ubiquitin-protein ligase ATL6)
- Sevir.8G258600
- LOC117858527 (uncharacterized LOC117858527)
- LOC117843643 (NEP1-interacting protein-like 1)
- LOC117855357 (RING-H2 finger protein ATL67)
- Sevir.4G140500
- LOC117865871 (putative RING-H2 finger protein ATL62)
- LOC117842211 (RING-H2 finger protein ATL70)
- LOC117864665 (NEP1-interacting protein-like 2)
- LOC117855061 (RING-H2 finger protein ATL39)
- LOC117857000 (RING-H2 finger protein ATL80)
- LOC117852652 (probable E3 ubiquitin-protein ligase ATL44)
- LOC117855730 (uncharacterized LOC117855730)
- LOC117852081 (RING-H2 finger protein ATL14)
- LOC117852501 (E3 ubiquitin-protein ligase ATL6)
- LOC117839930 (E3 ubiquitin-protein ligase Os03g0188200)
- LOC117845730 (uncharacterized LOC117845730)
- LOC117854049 (RING-H2 finger protein ATL46)
- LOC117836821 (NEP1-interacting protein 2)
- LOC117847318 (RING-H2 finger protein ATL67)
- LOC117844790 (RING-H2 finger protein ATL8)
- LOC117851497 (NEP1-interacting protein-like 2)
- LOC117867014 (RING-H2 finger protein ATL34)
- LOC117848215 (RING-H2 finger protein ATL16)
- Sevir.2G021800
- LOC117863063 (RING-H2 finger protein ATL72)
- LOC117842162 (putative RING-H2 finger protein ATL49)
- LOC117859606 (RING-H2 finger protein ATL13)
- LOC117847590 (putative RING-H2 finger protein ATL12)
- LOC117833567 (uncharacterized LOC117833567)
- LOC117850218 (uncharacterized LOC117850218)
- LOC117863238 (RING-H2 finger protein ATL38)
- LOC117841732 (RING-H2 finger protein ATL46)
- LOC117850213 (RING-H2 finger protein ATL67)
- LOC117846140 (NEP1-interacting protein-like 1)
- LOC117841487 (putative RING-H2 finger protein ATL12)
- LOC117835480 (putative RING-H2 finger protein ATL71)
- LOC117854094 (RING-H2 finger protein ATL46)
